651561.15 (emmamglass/ProbioticsAndWomensHealth): Arginine and proline metabolism
Organism: Chryseobacterium arthrosphaerae
31 reactions and 42 genes.
The model file names no subsystems; reactions are grouped by the subsystem or pathway that their identifiers have in BiGG, VMH, KEGG or MetaCyc, so a group may be only a fragment of its pathway.
The model names genes by KEGG entries, such as carh:EGY05_13970. These are probably homologs, not this organism's own genes.

- N4-Acetylaminobutanal + H2O + NAD ⇌ 4-Acetamidobutanoate + NADH + 2 H+ in the cytosol. N4-Acetylaminobutanal:NAD+ oxidoreductase (EC 1.2.1.3), encoded by carh:EGY05_13970 or bme:BMEII0141 or carh:EGY05_07960 or carh:EGY05_10390.
- L-Arginine + H2O → NH3 + Citrulline in the cytosol. ARGININE-DEIMINASE-RXN (EC 3.5.3.6), encoded by pgt:PGTDC60_0506.
- N-Acetyl-L-citrulline + H2O ⇌ Acetate + Citrulline in the cytosol. N-acetyl-L-citrulline amidohydrolase (EC 3.5.1.16), encoded by carh:EGY05_05930.
- H2O + N-Acetylornithine ⇌ Acetate + Ornithine in the cytosol. 2-N-acetyl-L-ornithine amidohydrolase (EC 3.5.1.14, 3.5.1.16), encoded by carh:EGY05_05930.
- Ornithine → L-Proline + NH3 in the cytosol. L-Ornithine Ammonia-Lyase (Cyclizing; L-Proline-Forming) (EC 4.3.1.12), encoded by car:cauri_1343.
- NADP + L-Proline ⇌ NADPH + 2 H+ + 1-Pyrroline-5-carboxylate in the cytosol. 1-pyrroline-5-carboxylate reductase (EC 1.5.1.2), encoded by carh:EGY05_17345.
- NAD + L-Proline ⇌ NADH + 2 H+ + 1-Pyrroline-5-carboxylate in the cytosol. 1-pyrroline-5-carboxylate reductase (EC 1.5.1.2), encoded by carh:EGY05_17345.
- Ornithine + Carbamoylphosphate → Phosphate + H+ + Citrulline in the cytosol. Carbamoyl-phosphate:L-ornithine carbamoyltransferase (EC 2.1.3.3), encoded by stq:Spith_0607.
- 2-Oxoglutarate + Ornithine ⇌ L-Glutamate + L-Glutamate5-semialdehyde in the cytosol. L-Ornithine:2-oxo-acid aminotransferase (EC 2.6.1.13), encoded by carh:EGY05_19485.
- (2S,4R)-2-amino-4-hydroxypentanedioate + 2-Oxoglutarate ⇌ (2R)-2-hydroxy-4-oxopentanedioate + L-Glutamate in the cytosol. L-erythro-4-Hydroxyglutamate:2-oxoglutarate aminotransferase (EC 2.6.1.1, 2.6.1.23), encoded by carh:EGY05_17330 or carh:EGY05_09925 or carh:EGY05_07195.
- Acetyl-CoA + L-Glutamate → N-Acetyl-L-glutamate + CoA + H+ in the cytosol. Amino-Acid N-Acetyltransferase (EC 2.3.1.1), encoded by pow:IJ21_18680 or vfl:AL536_11395 or caba:SBC2_54630 or gbr:Gbro_0659.
- ATP + N-Acetyl-L-glutamate ⇌ ADP + n-acetylglutamyl-phosphate in the cytosol. ACETYLGLUTKIN-RXN (EC 2.7.2.8), encoded by carh:EGY05_05925.
- n-acetylglutamyl-phosphate + NADPH + H+ ⇌ 2-Acetamido-5-oxopentanoate + NADP + Phosphate in the cytosol. N-Acetyl-G-Glutamyl-Phosphate Reductase, Irreversible, Mitochondrial (EC 1.2.1.38), encoded by carh:EGY05_05910.
- N-Acetylornithine + 2-Oxoglutarate ⇌ L-Glutamate + 2-Acetamido-5-oxopentanoate in the cytosol. 2-N-acetyl-L-ornithine:2-oxoglutarate 5-aminotransferase (EC 2.6.1.11), encoded by carh:EGY05_16975 or carh:EGY05_05915.
- L-Glutamate5-semialdehyde + H2O + NAD ⇌ NADH + L-Glutamate + 2 H+ in the cytosol. L-Glutamate 5-semialdehyde:NAD+ oxidoreductase (EC 1.2.1.88, 1.5.1.12), encoded by anb:ANA_C12815 or carh:EGY05_14710.
- H2O + L-Arginine ⇌ Ornithine + Urea in the cytosol. ARGINASE-RXN (EC 3.5.3.1), encoded by carh:EGY05_10585.
- NH3 + 2,5-Dioxopentanoate → 1-Pyrroline-4-hydroxy-2-carboxylate + H2O + H+ in the cytosol. 1-Pyrroline-4-hydroxy-2-carboxylate aminohydrolase (decyclizing) (EC 3.5.4.22), encoded by kbs:EPA93_43780 or cnk:EG343_01710.
- Creatinine + H2O + H+ ⇌ N-Methylhydantoin + NH3 in the cytosol. Creatinine iminohydrolase (EC 3.5.4.1, 3.5.4.21), encoded by eame:GXP68_10590 or ppw:PputW619_3228.
- gamma-L-Glutamylputrescine + H2O + O2 → gamma-glutamyl-gamma-butyraldehyde + NH3 + H2O2 in the cytosol. rxn05124 (EC 1.4.3.-, 1.4.3.M3), encoded by btt:HD73_0482 or mme:Marme_3801 or chz:CHSO_1558.
- 4-Guanidinobutanamide + H2O → 4-Guanidinobutanoate + NH3 in the cytosol. 4-Guanidinobutanamide amidohydrolase (EC 3.5.1.4), encoded by lagg:B0E33_10030.
- 4-Hydroxy-L-glutamate + NADH + 2 H+ ⇌ L-4-Hydroxyglutamatesemialdehyde + H2O + NAD in the cytosol. L-erythro-4-Hydroxyglutamate:NAD+ oxidoreductase (EC 1.5.1.12, 1.5.99.8), encoded by anb:ANA_C12815 or carh:EGY05_14710.
- trans-4-Hydroxy-L-proline + NAD ⇌ 3-Hydroxy-L-1-pyrroline-5-carboxylate + NADH + 2 H+ in the cytosol. HPROa (EC 1.5.1.2), encoded by carh:EGY05_17345.
- NADP + trans-4-Hydroxy-L-proline ⇌ NADPH + 2 H+ + 3-Hydroxy-L-1-pyrroline-5-carboxylate in the cytosol. L-hydroxyproline dehydrogenase (NADP) (EC 1.5.1.2), encoded by carh:EGY05_17345.
- L-Arginine + H+ ⇌ Agmatine + CO2 in the cytosol. ARGDC (EC 4.1.1.19), encoded by clac:EG342_25050.
- H2O + Agmatine → Urea + Putrescine in the cytosol. Agmatinase (EC 3.5.3.11), encoded by carh:EGY05_16185.
- Acetyl-CoA + Putrescine → N-Acetylputrescine + CoA + H+ in the cytosol. Acetyl-Coa:Putrescine N-Acetyltransferase (EC 2.3.1.57), encoded by mict:FIU95_16610 or pms:KNP414_04298 or fnu:FN1057 or hdl:HALDL1_16270 or bwe:BcerKBAB4_2466.
- H2O + O2 + Spermidine → H2O2 + 4-Aminobutanal + 1,3-Propanediamine in the cytosol. Spermidine Dehydrogenase (EC 1.5.3.14, 1.5.99.6), encoded by gba:J421_5945.
- 4-Aminobutanal + H2O + NADP ⇌ GABA + NADPH + 2 H+ in the cytosol. 4-Aminobutyraldehyde:NAD+ oxidoreductase (EC 1.2.1.3), encoded by carh:EGY05_13970 or bme:BMEII0141 or carh:EGY05_07960 or carh:EGY05_10390.
- H2O + NAD + 4-Aminobutanal ⇌ NADH + 2 H+ + GABA in the cytosol. 1-pyrroline dehydrogenase (EC 1.2.1.-, 1.2.1.19, 1.2.1.3), encoded by carh:EGY05_13970 or bme:BMEII0141 or carh:EGY05_07960 or carh:EGY05_10390.
- N2-Succinyl-L-ornithine + Carbamoylphosphate → N-Succinyl-L-citrulline + Phosphate + H+ in the cytosol. carbamoyl-phosphate:N2-succinyl-L-ornithine carbamoyltransferase (EC 2.1.3.11), encoded by carh:EGY05_05920.
- trans-4-Hydroxy-L-proline ⇌ cis-4-Hydroxy-D-proline in the cytosol. trans-4-Hydroxy-L-proline 2-epimerase (EC 5.1.1.8), encoded by cnk:EG343_01720.

Genes: carh:EGY05_13970, bme:BMEII0141, carh:EGY05_07960, carh:EGY05_10390, pgt:PGTDC60_0506, kbs:EPA93_43780, cnk:EG343_01710, mict:FIU95_16610, pms:KNP414_04298, fnu:FN1057, hdl:HALDL1_16270, bwe:BcerKBAB4_2466, carh:EGY05_05910, car:cauri_1343, eame:GXP68_10590, ppw:PputW619_3228, btt:HD73_0482, mme:Marme_3801, chz:CHSO_1558, carh:EGY05_17330, carh:EGY05_09925, carh:EGY05_07195, pow:IJ21_18680, vfl:AL536_11395, caba:SBC2_54630, gbr:Gbro_0659, lagg:B0E33_10030, anb:ANA_C12815, carh:EGY05_14710, carh:EGY05_17345, stq:Spith_0607, carh:EGY05_05925, carh:EGY05_16975, carh:EGY05_05915, clac:EG342_25050, carh:EGY05_05930, gba:J421_5945, carh:EGY05_05920, carh:EGY05_19485, carh:EGY05_10585, cnk:EG343_01720, carh:EGY05_16185